Chronic myeloid leukemia - Cebus imitator (Panamanian white-faced capuchin)
KEGG pathway cimi05220
Organism: Cebus imitator (Panamanian white-faced capuchin) (Eukaryotes > Animals > Mammals > Primates)
Derived from the reference map by orthology, which does not show that the pathway is active here.
Class: Human Diseases > Cancer: specific types

Chronic myeloid leukemia (CML) is a clonal myeloproliferative disorder of a pluripotent stem cell. The natural history of CML has a triphasic clinical course comprising of an initial chronic phase (CP), which is characterized by expansion of functionally normal myeloid cells, followed by an accelerated phase (AP) and finally a more aggressive blast phase (BP), with loss of terminal differentiation capacity. On the cellular level, CML is associated with a specific chromosome abnormality, the t(9; 22) reciprocal translocation that forms the Philadelphia (Ph) chromosome. The Ph chromosome is the result of a molecular rearrangement between the c-ABL proto-oncogene on chromosome 9 and the BCR (breakpoint cluster region) gene on chromosome 22. The BCR/ABL fusion gene encodes p210 BCR/ABL, an oncoprotein, which, unlike the normal p145 c-Abl, has constitutive tyrosine kinase activity and is predominantly localized in the cytoplasm. While fusion of c-ABL and BCR is believed to be the primary cause of the chronic phase of CML, progression to blast crisis requires other molecular changes. Common secondary abnormalities include mutations in TP53, RB, and p16/INK4A, or overexpression of genes such as EVI1. Additional chromosome translocations are also observed,such as t(3;21)(q26;q22), which generates AML1-EVI1.

Interactions and regulation (reference wiring, genes placed by orthology)
* ABL1/BCR activates GRB2 and STAT5A/108289827 [STAT5B].
* ABL1/BCR activates the complex of CRKL/CRK + CBL and SHC1 group (SHC1, SHC2, SHC3, SHC4) by phosphorylation.
* ABL1/BCR acts indirectly on MYC.
* The complex of CRKL/CRK + CBL activates PIK3CD group (PIK3CD, PIK3CA, PIK3CB, PIK3R2, PIK3R1, PIK3R3).
* PIK3CD group is linked to AKT2/AKT1/AKT3 via Phosphatidylinositol-3,4,5-trisphosphate.
* AKT2/AKT1/AKT3 activates CHUK/IKBKB/IKBKG and MDM2 by phosphorylation.
* AKT2/AKT1/AKT3 inhibits BAD and CDKN1B by phosphorylation.
* BAD inhibits BCL2L1.
* CHUK/IKBKB/IKBKG phosphorylates NFKBIA.
* MDM2 inhibits TP53.
* GRB2 activates GAB2 and SOS2/SOS1.
* GAB2 activates PIK3CD group and PTPN11.
* SOS2/SOS1 activates HRAS group (HRAS, KRAS, NRAS, 108289201 [NRAS]).
* HRAS group activates BRAF/RAF1/ARAF.
* BRAF/RAF1/ARAF activates MAP2K2/108282680 [MAP2K1] by phosphorylation.
* MAP2K2/108282680 [MAP2K1] activates MAPK1/MAPK3 by phosphorylation.
* STAT5A/108289827 [STAT5B] induces expression of BCL2L1.
* NFKB1/RELA dissociates from NFKBIA.
* CDKN2A has lost its interaction with MDM2.
* TP53 induces expression of CDKN1A.
* CDKN1A inhibits the complex of CDK4 group (CDK4, CDK6, 108304334 [CDK4], 108313247 [CDK4]) + CCND1.
* The complex of CDK4 group + CCND1 phosphorylates RB1.
* CDKN2A has lost its interaction with the complex of CDK4 group + CCND1.
* TP53 has lost its interaction with CDKN1A, GADD45B/GADD45G/GADD45A, BAX/108287107 [BAX], BAK1, DDB2 and POLK.
* E2F1/E2F2/E2F3 dissociates from RB1.
* TGFB1/TGFB2/TGFB3 activates the complex of TGFBR2 + TGFBR1.
* The complex of TGFBR2 + TGFBR1 activates SMAD3 by phosphorylation.
* SMAD4 binds SMAD3.
* MECOM activates the complex of HDAC1/HDAC2 + CTBP1.
* MECOM/RUNX1 activates the complex of HDAC1/HDAC2 + CTBP1.

Genes
* PIK3CD (108286022): phosphatidylinositol 4,5-bisphosphate 3-kinase catalytic subunit delta isoform isoform X1 [K00922; EC 2.7.1.153]
* PIK3CA (108287732): phosphatidylinositol 4,5-bisphosphate 3-kinase catalytic subunit alpha isoform [K00922; EC 2.7.1.153]
* PIK3CB (108300786): phosphatidylinositol 4,5-bisphosphate 3-kinase catalytic subunit beta isoform isoform X1 [K00922; EC 2.7.1.153]
* 108304334: LOW QUALITY PROTEIN: cyclin-dependent kinase 4-like [K02089; EC 2.7.11.22]
* CDK4 (108309741): cyclin-dependent kinase 4 [K02089; EC 2.7.11.22]
* 108313247: cyclin-dependent kinase 4-like [K02089; EC 2.7.11.22]
* CDK6 (108309877): cyclin-dependent kinase 6 isoform X1 [K02091; EC 2.7.11.22]
* BAD (108310302): bcl2-associated agonist of cell death isoform X1 [K02158]
* BAX (108283911): apoptosis regulator BAX [K02159]
* 108287107: apoptosis regulator BAX [K02159]
* NFKB1 (108289254): nuclear factor NF-kappa-B p105 subunit isoform X1 [K02580]
* PIK3R2 (108284538): phosphatidylinositol 3-kinase regulatory subunit beta [K02649]
* PIK3R1 (108295514): phosphatidylinositol 3-kinase regulatory subunit alpha isoform X1 [K02649]
* PIK3R3 (108312772): phosphatidylinositol 3-kinase regulatory subunit gamma isoform X1 [K02649]
* HRAS (108288791): GTPase HRas isoform X1 [K02833]
* SOS2 (108287976): son of sevenless homolog 2 isoform X1 [K03099]
* SOS1 (108293763): son of sevenless homolog 1 [K03099]
* POLK (108303724): DNA polymerase kappa isoform X1 [K03511; EC 2.7.7.7]
* GRB2 (108309416): growth factor receptor-bound protein 2 [K04364]
* BRAF (108283419): serine/threonine-protein kinase B-raf isoform X1 [K04365; EC 2.7.11.1]
* RAF1 (108284634): RAF proto-oncogene serine/threonine-protein kinase isoform X1 [K04366; EC 2.7.11.1]
* 108282680: dual specificity mitogen-activated protein kinase kinase 1-like [K04368; EC 2.7.12.2]
* MAP2K2 (108288453): dual specificity mitogen-activated protein kinase kinase 2 [K04369; EC 2.7.12.2]
* MAPK1 (108296197): mitogen-activated protein kinase 1 [K04371; EC 2.7.11.24]
* MAPK3 (108296669): mitogen-activated protein kinase 3 [K04371; EC 2.7.11.24]
* MYC (108283896): myc proto-oncogene protein [K04377]
* TGFBR2 (108299396): TGF-beta receptor type-2 isoform X1 [K04388; EC 2.7.11.30]
* GADD45B (108288511): growth arrest and DNA damage-inducible protein GADD45 beta [K04402]
* GADD45G (108304315): growth arrest and DNA damage-inducible protein GADD45 gamma [K04402]
* GADD45A (108307085): growth arrest and DNA damage-inducible protein GADD45 alpha [K04402]
* CRKL (108296215): crk-like protein [K04438]
* CRK (108313339): adapter molecule crk isoform X1 [K04438]
* TP53 (108306559): cellular tumor antigen p53 isoform X1 [K04451]
* AKT2 (108285792): RAC-beta serine/threonine-protein kinase isoform X1 [K04456; EC 2.7.11.1]
* AKT1 (108287186): RAC-alpha serine/threonine-protein kinase [K04456; EC 2.7.11.1]
* AKT3 (108306856): RAC-gamma serine/threonine-protein kinase isoform X1 [K04456; EC 2.7.11.1]
* MECOM (108285007): histone-lysine N-methyltransferase MECOM isoform X1 [K04462; EC 2.1.1.367]
* CHUK (108306378): inhibitor of nuclear factor kappa-B kinase subunit alpha [K04467; EC 2.7.11.10]
* CTBP1 (108311556): C-terminal-binding protein 1 isoform X1 [K04496; EC 1.1.1.428]
* SMAD4 (108305081): mothers against decapentaplegic homolog 4 [K04501]
* CCND1 (108294139): G1/S-specific cyclin-D1 [K04503]
* BCL2L1 (108293471): bcl-2-like protein 1 [K04570]
* TGFBR1 (108303878): TGF-beta receptor type-1 isoform X1 [K04674; EC 2.7.11.30]
* CBL (108300640): E3 ubiquitin-protein ligase CBL isoform X2 [K04707; EC 2.3.2.27]
* NFKBIA (108306065): NF-kappa-B inhibitor alpha [K04734]
* RELA (108310400): transcription factor p65 isoform X2 [K04735]
* HDAC1 (108303947): histone deacetylase 1 [K06067; EC 3.5.1.98]
* HDAC2 (108306044): histone deacetylase 2 [K06067; EC 3.5.1.98]
* SHC1 (108292463): SHC-transforming protein 1 isoform X1 [K06279]
* RB1 (108309540): retinoblastoma-associated protein isoform X1 [K06618]
* ABL1 (108282994): tyrosine-protein kinase ABL1 isoform X1 [K06619; EC 2.7.10.2]
* E2F3 (108314944): transcription factor E2F3 isoform X3 [K06620]
* CDKN2A (108316279): cyclin-dependent kinase inhibitor 2A isoform X2 [K06621]
* CDKN1B (108304025): cyclin-dependent kinase inhibitor 1B [K06624]
* CDKN1A (108299987): cyclin-dependent kinase inhibitor 1 [K06625]
* MDM2 (108300229): E3 ubiquitin-protein ligase Mdm2 isoform X1 [K06643; EC 2.3.2.27]
* IKBKB (108316185): inhibitor of nuclear factor kappa-B kinase subunit beta isoform X1 [K07209; EC 2.7.11.10]
* IKBKG (108298093): NF-kappa-B essential modulator isoform X1 [K07210]
* PTPN11 (108314188): tyrosine-protein phosphatase non-receptor type 11 isoform X1 [K07293; EC 3.1.3.48]
* KRAS (108300272): GTPase KRas isoform X2 [K07827]
* 108289201: GTPase NRas-like [K07828]
* NRAS (108301162): GTPase NRas isoform X2 [K07828]
* GAB2 (108290137): GRB2-associated-binding protein 2 [K08091]
* RUNX1 (108302545): runt-related transcription factor 1 isoform X1 [K08367]
* ARAF (108295532): serine/threonine-protein kinase A-Raf isoform X1 [K08845; EC 2.7.11.1]
* BCR (108296887): breakpoint cluster region protein [K08878; EC 2.7.11.1]
* E2F2 (108308638): transcription factor E2F2 [K09389]
* DDB2 (108304850): DNA damage-binding protein 2 isoform X1 [K10140]
* STAT5A (108289825): signal transducer and activator of transcription 5A [K11223]
* 108289827: signal transducer and activator of transcription 5B isoform X1 [K11224]
* TGFB1 (108285710): transforming growth factor beta-1 proprotein [K13375]
* TGFB2 (108302657): transforming growth factor beta-2 proprotein isoform X1 [K13376]
* TGFB3 (108304431): transforming growth factor beta-3 proprotein isoform X1 [K13377]
* BAK1 (108300037): bcl-2 homologous antagonist/killer [K14021]
* SHC2 (108297501): SHC-transforming protein 2 [K17447]
* SHC3 (108304324): SHC-transforming protein 3 isoform X1 [K17448]
* SHC4 (108315604): SHC-transforming protein 4 [K17449]
* E2F1 (108292968): transcription factor E2F1 [K17454]
* SMAD3 (108282687): mothers against decapentaplegic homolog 3 [K23605]
